Biotin biosynthesis in Fusarium austroafricanum

Class: Cofactor biosynthesis. Proteins placed by automatic annotation (unreviewed entries).

Other members. Genes: F53441_9056 (A0A8H4KA27), F53441_13566 (A0A8H4NKI0)
